Organism: Beta vulgaris
Source: MapMan bin assignment (PLAZA 5.0)

Genes assigned to this bin (4):
EL10Ac6g14439, EL10Ac2g04837, EL10Ac3g05039, EL10Ac8g19463

MapMan bin: Protein modification > phosphorylation > CMGC protein kinase superfamily > protein kinase (DYRK)
Identifier: 18.4.3.3
Parent bin: Protein modification > phosphorylation > CMGC protein kinase superfamily
